Biosynthesis of various plant secondary metabolites - Fulvivirga ulvae
KEGG pathway fua00999
Organism: Fulvivirga ulvae (Prokaryotes > Bacteria > Bacteroidota > Fulvivirga)
The steps and any description are KEGG's general ones. This genome's genes are matched to them by orthology.
Class: Metabolism > Biosynthesis of other secondary metabolites

## Reactions
* L-Methionine => S-Adenosyl-L-methionine. Orthophosphate + Diphosphate + S-Adenosyl-L-methionine <=> ATP + L-Methionine + H2O (R00177, EC 2.5.1.6). Catalysed by S-adenosylmethionine synthetase: metK (LVD17_07845).
* cis-beta-D-Glucosyl-2-hydroxycinnamate => cis-2-Hydroxycinnamate. cis-beta-D-Glucosyl-2-hydroxycinnamate + H2O <=> cis-2-Hydroxycinnamate + D-Glucose (R04998, EC 3.2.1.21). Catalysed by beta-glucosidase: bglX (LVD17_00360), LVD17_04230, bglX (LVD17_06985), LVD17_07155, LVD17_25645.
